Pathway: altered reverse cholesterol transport pathway
Species: Pan paniscus
Database: Rat Genome Database Pathway Ontology annotations
Description: An impaired pathway of reverse cholesterol transport and efflux can pose a risk for the development of cardiovascular disease. This varies in severity and manifestation depending on which gene in the pathway is affected.
Identifier: PW:0000544
Parent terms: is a altered lipoprotein metabolic pathway; is a reverse cholesterol transport pathway; is a altered cholesterol transport pathway
Evidence codes: ISO sequence orthology

Genes annotated directly (1):
- ABCA1 (ATP binding cassette subfamily A member 1): ISO PMID:11086027
